Organism: Eragrostis curvula
Source: MapMan bin assignment (PLAZA 5.0)

Genes assigned to this bin (5):
EJB05_45398, EJB05_30814, EJB05_30806, EJB05_19909, EJB05_45379

MapMan bin: Cell wall organisation > cellulose > cellulose modification > class-B endo-1,4-beta-glucanase
Identifier: 21.1.3.1
Parent bin: Cell wall organisation > cellulose > cellulose modification
